# Ftl1l2
Organism: Rattus norvegicus (translated from human by orthology)
Evidence: text mining, prediction, high-throughput screens or automatic expansion of pathway diagrams; not curated as such by hand
Identifier: F1M5T1

Text-mined or predicted regulation:
- Nfe2l2 (Nuclear factor erythroid 2-related factor 2) regulates transcription of Ftl1l2 [PAZAR, DoRothEA confidence D; PMID 16217041]
- Transcription factors without a cited paper, each regulates transcription of Ftl1l2: A6JL80, A6KC47, Ets1, Fos, Foxa1, Hnf4a, Mitf, Tfap2c [PAZAR, DoRothEA confidence D]; A6JNT8, Bclaf1, Jund, Maff, Sin3a, Tal1, Tbp [ENCODE-proximal]; Ep300 [ENCODE-distal]; Etv4, Pax6, Six5, Usf2 [ReMap, DoRothEA confidence D]; Rxra [IntAct, DoRothEA confidence D]; Spi1 [ARACNe-GTEx, ENCODE-proximal, IntAct, DoRothEA confidence D]